A KEGG organism pathway
Organism: Neurospora crassa (Eukaryotes > Fungi > Ascomycetes > Sordariomycetes)
Derived from the reference map by orthology, which does not show that the pathway is active here.

Interactions and regulation (reference wiring, genes placed by orthology)
* Key: -> activation, -| inhibition, => induced expression, =| repressed expression, --- binding, -+- dissociation, ..> indirect effect, -/- lost interaction, ... state change.
* NCU00566 [VAMP4] -> syn-1/syn-2
* NCU00566 [VAMP4] -> the complex of NCU04119 [STX16] + NCU05959 [VTI1]
* NCU08973 [YKT6] -> the complex of NCU05959 [VTI1] + NCU01575 [STX8]/NCU00242 [VAM7]
* NCU01741 [BET1]/NCU03889 [BET1] -> the complex of NCU06708 [SEC22] + NCU04943 [GOSR2] + NCU01907 [STX5]
* NCU06708 [SEC22] -> NCU00953 [SEC20]

Genes
* syn-1 (NCU02460): syntaxin-1 [K08486]
* syn-2 (NCU04244): syntaxin-2 [K08486]
* NCU04119: SNARE complex subunit [K08489]
* NCU01907: syntaxin 5 [K08490]
* NCU05959: vesicle transport V-SNARE protein VTI1 [K08493]
* NCU02706: protein transporter GOS1 [K08495]
* NCU04943: V-SNARE protein Bos1 [K08496]
* NCU00953: hypothetical protein [K08497]
* NCU01575: SNARE complex subunit [K08501]
* NCU00242: V-SNARE [K08502]
* NCU01741: SNARE complex subunit [K08504]
* NCU03889: SNARE [K08504]
* NCU00566: synaptobrevin [K08513]
* NCU06370: vesicle-associated membrane protein 712 [K08515]
* NCU08973: SNARE protein Ykt6 [K08516]
* NCU06708: protein transporter sec22 [K08517]

The pathway described above: SNARE interactions in vesicular transport - Neurospora crassa
KEGG pathway ncr04130
Class: Genetic Information Processing > Folding, sorting and degradation
